Tetrahydrofolate interconversion in Cricetibacter osteomyelitidis

Class: One-carbon metabolism. Proteins placed by automatic annotation (unreviewed entries).

Member: glycine hydroxymethyltransferase (EC 2.1.2.1). Genes: glyA (EDC44_11114, A0A4R2T2K9)
  (6R)-5,10-methylene-5,6,7,8-tetrahydrofolate + glycine + H2O = (6S)-5,6,7,8-tetrahydrofolate + L-serine [RHEA:15481]
Member: methylenetetrahydrofolate reductase (NADH) (EC 1.5.1.54); methylenetetrahydrofolate reductase [NAD(P)H] (EC 1.5.1.20). Genes: EDC44_10254 (A0A4R2T4H4)
  (6S)-5-methyl-5,6,7,8-tetrahydrofolate + NAD(+) = (6R)-5,10-methylene-5,6,7,8-tetrahydrofolate + NADH + H(+) [RHEA:19821]
Member: methenyltetrahydrofolate cyclohydrolase (EC 3.5.4.9); methylenetetrahydrofolate dehydrogenase (NADP(+)) (EC 1.5.1.5). Genes: folD (EDC44_1206, A0A4R2SSR2)
  (6R)-5,10-methenyltetrahydrofolate + H2O = (6R)-10-formyltetrahydrofolate + H(+) [RHEA:23700]
  (6R)-5,10-methylene-5,6,7,8-tetrahydrofolate + NADP(+) = (6R)-5,10-methenyltetrahydrofolate + NADPH [RHEA:22812]
